L-arginine biosynthesis in Pannonibacter phragmitetus

Class: Amino-acid biosynthesis. Proteins placed by automatic annotation (unreviewed entries).

Sub-pathway: N(2)-acetyl-L-ornithine from L-glutamate
Step 1 of 4: amino-acid N-acetyltransferase (EC 2.3.1.1); glutamate N-acetyltransferase (EC 2.3.1.35). Genes: argJ (APZ00_08295, A0A0L0ISJ6)
  L-glutamate + acetyl-CoA = N-acetyl-L-glutamate + CoA + H(+) [RHEA:24292]
  N(2)-acetyl-L-ornithine + L-glutamate = N-acetyl-L-glutamate + L-ornithine [RHEA:15349]
Step 2 of 4: acetylglutamate kinase (EC 2.7.2.8). Genes: argB (APZ00_03125, A0A0U3QBF0)
  N-acetyl-L-glutamate + ATP = N-acetyl-L-glutamyl 5-phosphate + ADP [RHEA:14629]
Step 3 of 4: N-acetyl-gamma-glutamyl-phosphate reductase (EC 1.2.1.38). Genes: argC (APZ00_07000, A0A0U3PGR3)
  N-acetyl-L-glutamate 5-semialdehyde + phosphate + NADP(+) = N-acetyl-L-glutamyl 5-phosphate + NADPH + H(+) [RHEA:21588]
Step 4 of 4: acetylornithine transaminase (EC 2.6.1.11). Genes: argD (APZ00_00495, A0A0L0J655)
  N(2)-acetyl-L-ornithine + 2-oxoglutarate = N-acetyl-L-glutamate 5-semialdehyde + L-glutamate [RHEA:18049]

Sub-pathway: carbamoyl phosphate from bicarbonate
Step 1 of 1: carbamoyl-phosphate synthase (glutamine-hydrolyzing) (EC 6.3.5.5). Genes: carA (APZ00_13875, A0A0U3P8I1)
  hydrogencarbonate + L-glutamine + 2 ATP + H2O = carbamoyl phosphate + L-glutamate + 2 ADP + phosphate + 2 H(+) [RHEA:18633]
  L-glutamine + H2O = L-glutamate + NH4(+) [RHEA:15889]
Step 1 of 1: carbamoyl-phosphate synthase (glutamine-hydrolyzing) (EC 6.3.5.5); carbamoyl-phosphate synthase (ammonia) (EC 6.3.4.16). Genes: carB (APZ00_13855, A0A0U3P5A5)
  hydrogencarbonate + L-glutamine + 2 ATP + H2O = carbamoyl phosphate + L-glutamate + 2 ADP + phosphate + 2 H(+) [RHEA:18633]
  hydrogencarbonate + NH4(+) + 2 ATP = carbamoyl phosphate + 2 ADP + phosphate + 2 H(+) [RHEA:18029]

Sub-pathway: L-arginine from L-ornithine and carbamoyl phosphate
Step 2 of 3: argininosuccinate synthase (EC 6.3.4.5). Genes: argG (APZ00_07905, A0A0L0IXH5)
  L-citrulline + L-aspartate + ATP = 2-(N(omega)-L-arginino)succinate + AMP + diphosphate + H(+) [RHEA:10932]
Step 3 of 3: argininosuccinate lyase (EC 4.3.2.1). Genes: argH (APZ00_06780, A0A0L0IXA0)
  2-(N(omega)-L-arginino)succinate = fumarate + L-arginine [RHEA:24020]
